Bostr.3359s0141 targets
Boechera stricta, PlantRegMap

Method: promoter scan with the factor's binding motif, no further support

Genes with the motif in their promoter (643):
Bostr.25993s0006, Bostr.23794s0047, Bostr.7128s0704, Bostr.25463s0338, Bostr.26833s0377, Bostr.15774s0227, Bostr.2902s0333, Bostr.0556s0289, Bostr.17783s0002, Bostr.26833s0360, Bostr.15774s0030, Bostr.25542s0201, Bostr.0568s0072, Bostr.12302s0132, Bostr.9638s0130, Bostr.10273s0212, Bostr.7867s0987, Bostr.3359s0075, Bostr.12659s0281, Bostr.20903s0186, Bostr.2983s0160, Bostr.7128s0266, Bostr.27991s0054, Bostr.3640s0120, Bostr.3148s0229,
Bostr.13671s0043, Bostr.12302s0097, Bostr.8819s0011, Bostr.7128s0590, Bostr.25993s0050, Bostr.18473s0189, Bostr.28625s0155, Bostr.19424s0662, Bostr.18351s0223, Bostr.22252s0284, Bostr.23794s0632, Bostr.18473s0342, Bostr.25219s0334, Bostr.26833s0599, Bostr.3751s0007, Bostr.7128s0431, Bostr.26833s0084, Bostr.7128s0151, Bostr.25542s0121, Bostr.18473s0336, Bostr.0597s0181, Bostr.19424s0379, Bostr.15697s0031, Bostr.10199s0015, Bostr.3877s0029,
Bostr.15697s0237, Bostr.22252s0262, Bostr.10273s0250, Bostr.19424s0110, Bostr.20903s0166, Bostr.10689s0093, Bostr.25463s0228, Bostr.12659s0183, Bostr.10273s0278, Bostr.6864s0095, Bostr.3877s0037, Bostr.7867s0985, Bostr.24513s0020, Bostr.10199s0047, Bostr.15697s0067, Bostr.15774s0303, Bostr.20129s0177, Bostr.7867s0638, Bostr.15697s0038, Bostr.9017s0013, Bostr.29827s0134, Bostr.19424s0371, Bostr.20903s0101, Bostr.0124s0087, Bostr.15697s0308,
Bostr.2128s0134, Bostr.26613s0001, Bostr.10040s0017, Bostr.19424s0581, Bostr.13671s0344, Bostr.7128s0414, Bostr.6864s0165, Bostr.19424s0279, Bostr.26675s0203, Bostr.20129s0293, Bostr.27895s0154, Bostr.9345s0033, Bostr.23794s0364, Bostr.29223s0003, Bostr.29505s0032, Bostr.13158s0253, Bostr.15654s0085, Bostr.28625s0190, Bostr.7867s0715, Bostr.28625s0120, Bostr.26675s0221, Bostr.7200s0094, Bostr.3640s0136, Bostr.2128s0020, Bostr.7903s0080,
Bostr.7200s0058, Bostr.3148s0245, Bostr.20129s0469, Bostr.20129s0436, Bostr.2128s0036, Bostr.30275s0395, Bostr.2570s0309, Bostr.28625s0187, Bostr.26527s0283, Bostr.27895s0008, Bostr.26527s0420, Bostr.25993s0188, Bostr.7903s0176, Bostr.11793s0019, Bostr.7128s0078, Bostr.12659s0080, Bostr.18473s0145, Bostr.19424s0388, Bostr.10273s0342, Bostr.19424s0973, Bostr.20910s0013, Bostr.23794s0558, Bostr.5325s0017, Bostr.7867s1582, Bostr.0597s0122,
Bostr.10273s0334, Bostr.23794s0419, Bostr.0556s0785, Bostr.2902s0254, Bostr.6758s0075, Bostr.10273s0030, Bostr.25993s0520, Bostr.26833s0280, Bostr.12302s0069, Bostr.10273s0112, Bostr.3751s0021, Bostr.23794s0701, Bostr.7867s1445, Bostr.22252s0194, Bostr.25463s0288, Bostr.0568s0061, Bostr.13671s0105, Bostr.23794s0301, Bostr.0568s0015, Bostr.27895s0088, Bostr.3359s0074, Bostr.25463s0343, Bostr.1460s0021, Bostr.7128s0083, Bostr.18473s0011,
Bostr.25993s0149, Bostr.2983s0174, Bostr.2128s0076, Bostr.25993s0020, Bostr.29827s0121, Bostr.7867s1315, Bostr.10199s0006, Bostr.12659s0288, Bostr.13671s0197, Bostr.22252s0216, Bostr.23794s0573, Bostr.10040s0315, Bostr.13158s0252, Bostr.3148s0246, Bostr.3148s0122, Bostr.7128s0557, Bostr.10273s0408, Bostr.3288s0038, Bostr.10058s0027, Bostr.0556s0577, Bostr.22252s0332, Bostr.23794s0252, Bostr.25542s0026, Bostr.29827s0008, Bostr.10040s0346,
Bostr.0568s0422, Bostr.26675s0128, Bostr.7867s0593, Bostr.0556s0392, Bostr.5022s0003, Bostr.12659s0295, Bostr.25993s0357, Bostr.19424s0288, Bostr.3640s0166, Bostr.7200s0033, Bostr.22252s0280, Bostr.20903s0114, Bostr.5022s0099, Bostr.26833s0051, Bostr.0124s0091, Bostr.30275s0453, Bostr.7128s0228, Bostr.10273s0150, Bostr.13158s0344, Bostr.10040s0201, Bostr.9638s0033, Bostr.6864s0144, Bostr.26527s0282, Bostr.8169s0027, Bostr.20129s0095,
Bostr.12659s0164, Bostr.20505s0157, Bostr.26959s0399, Bostr.12659s0016, Bostr.7867s0492, Bostr.29827s0042, Bostr.6251s0032, Bostr.7867s0299, Bostr.17775s0015, Bostr.0597s0038, Bostr.19424s1109, Bostr.12659s0130, Bostr.5325s0024, Bostr.1460s0027, Bostr.25463s0287, Bostr.12659s0247, Bostr.19046s0027, Bostr.28625s0051, Bostr.13083s0004, Bostr.23794s0768, Bostr.13175s0087, Bostr.11568s0048, Bostr.7365s0023, Bostr.5022s0085, Bostr.13129s0081,
Bostr.10064s0067, Bostr.7903s0094, Bostr.0568s0270, Bostr.26833s0953, Bostr.17208s0001, Bostr.0568s0334, Bostr.2902s0251, Bostr.21879s0002, Bostr.6864s0123, Bostr.2570s0235, Bostr.26833s0763, Bostr.19427s0044, Bostr.5643s0001, Bostr.0556s0791, Bostr.25463s0229, Bostr.18473s0218, Bostr.25219s0253, Bostr.20129s0178, Bostr.20558s0001, Bostr.19424s0267, Bostr.13083s0066, Bostr.28625s0036, Bostr.13404s0035, Bostr.7200s0134, Bostr.15774s0269,
Bostr.1040s0023, Bostr.25542s0050, Bostr.25570s0006, Bostr.25463s0315, Bostr.7867s0243, Bostr.6251s0134, Bostr.0556s0365, Bostr.9345s0029, Bostr.13158s0242, Bostr.23794s0477, Bostr.0597s0055, Bostr.27991s0044, Bostr.29044s0058, Bostr.7867s0505, Bostr.0556s0449, Bostr.20505s0052, Bostr.2978s0002, Bostr.29827s0265, Bostr.29223s0104, Bostr.2902s0123, Bostr.18351s0436, Bostr.29827s0215, Bostr.27895s0038, Bostr.19424s0771, Bostr.25542s0012,
Bostr.12302s0004, Bostr.19424s0772, Bostr.26959s0415, Bostr.0556s0013, Bostr.6864s0109, Bostr.15774s0237, Bostr.13129s0219, Bostr.3148s0026, Bostr.25993s0421, Bostr.13158s0211, Bostr.28625s0297, Bostr.13129s0450, Bostr.19424s0129, Bostr.13671s0458, Bostr.0556s0658, Bostr.28794s0006, Bostr.13129s0386, Bostr.18351s0323, Bostr.26833s0562, Bostr.2618s0062, Bostr.0124s0174, Bostr.6251s0051, Bostr.25463s0360, Bostr.28625s0075, Bostr.20903s0167,
Bostr.0568s0510, Bostr.7867s1498, Bostr.10064s0010, Bostr.26833s0760, Bostr.29344s0013, Bostr.25494s0026, Bostr.26833s0128, Bostr.30275s0219, Bostr.26959s0006, Bostr.13129s0368, Bostr.26675s0336, Bostr.1460s0069, Bostr.2392s0064, Bostr.0568s0157, Bostr.0568s0057, Bostr.10273s0236, Bostr.6864s0184, Bostr.7128s0543, Bostr.26959s0140, Bostr.10040s0208, Bostr.20129s0249, Bostr.20129s0225, Bostr.23794s0299, Bostr.20129s0094, Bostr.7128s0241,
Bostr.25993s0452, Bostr.25463s0119, Bostr.28243s0012, Bostr.15774s0246, Bostr.4825s0017, Bostr.13671s0398, Bostr.13208s0002, Bostr.7128s0065, Bostr.0124s0173, Bostr.15697s0236, Bostr.13158s0292, Bostr.15774s0240, Bostr.18214s0001, Bostr.8169s0043, Bostr.15697s0374, Bostr.7128s0073, Bostr.28794s0029, Bostr.18351s0235, Bostr.0597s0178, Bostr.7365s0024, Bostr.23794s0854, Bostr.26959s0255, Bostr.23794s0737, Bostr.12722s0007, Bostr.10273s0312,
Bostr.3640s0148, Bostr.2902s0223, Bostr.25463s0262, Bostr.26833s0139, Bostr.27991s0016, Bostr.3751s0020, Bostr.10273s0038, Bostr.7128s0208, Bostr.2902s0056, Bostr.20505s0105, Bostr.2199s0037, Bostr.7200s0142, Bostr.15774s0193, Bostr.7867s0684, Bostr.26959s0253, Bostr.13158s0333, Bostr.13175s0062, Bostr.7867s0671, Bostr.19424s0682, Bostr.15697s0143, Bostr.26675s0057, Bostr.3640s0170, Bostr.0556s0607, Bostr.13158s0055, Bostr.13404s0055,
Bostr.10040s0042, Bostr.7903s0077, Bostr.3288s0101, Bostr.25219s0063, Bostr.10064s0039, Bostr.10273s0151, Bostr.25542s0133, Bostr.5325s0051, Bostr.13158s0300, Bostr.0556s0417, Bostr.29827s0196, Bostr.7128s0011, Bostr.23794s0258, Bostr.13671s0257, Bostr.7903s0116, Bostr.7867s1275, Bostr.18473s0337, Bostr.10273s0486, Bostr.13129s0423, Bostr.0697s0016, Bostr.26527s0280, Bostr.10040s0345, Bostr.29808s0003, Bostr.7128s0150, Bostr.19427s0028,
Bostr.26527s0121, Bostr.14419s0030, Bostr.0568s0060, Bostr.23794s0796, Bostr.13671s0084, Bostr.25463s0361, Bostr.10040s0060, Bostr.7128s0550, Bostr.7867s0116, Bostr.20505s0117, Bostr.19046s0026, Bostr.0568s0314, Bostr.23794s0407, Bostr.13671s0368, Bostr.19424s0758, Bostr.13839s0002, Bostr.2128s0025, Bostr.25494s0019, Bostr.13158s0021, Bostr.18351s0109, Bostr.30275s0379, Bostr.19424s1128, Bostr.5022s0002, Bostr.5325s0087, Bostr.10040s0105,
Bostr.25993s0358, Bostr.16335s0044, Bostr.26833s0195, Bostr.24513s0174, Bostr.12659s0237, Bostr.3148s0080, Bostr.7128s0474, Bostr.8819s0145, Bostr.19424s0528, Bostr.29268s0009, Bostr.8705s0009, Bostr.20129s0498, Bostr.19424s0336, Bostr.20903s0048, Bostr.11568s0001, Bostr.18473s0056, Bostr.10273s0181, Bostr.22157s0122, Bostr.26833s0373, Bostr.26833s0549, Bostr.26833s0243, Bostr.26959s0400, Bostr.13129s0051, Bostr.1040s0028, Bostr.0568s0212,
Bostr.20903s0113, Bostr.10273s0268, Bostr.29827s0180, Bostr.1460s0070, Bostr.25219s0024, Bostr.3359s0127, Bostr.7199s0005, Bostr.27991s0139, Bostr.13671s0463, Bostr.13208s0056, Bostr.27895s0136, Bostr.14881s0009, Bostr.15697s0375, Bostr.26527s0391, Bostr.26613s0007, Bostr.7867s0439, Bostr.13129s0340, Bostr.15697s0442, Bostr.20129s0128, Bostr.13158s0304, Bostr.30275s0409, Bostr.26675s0089, Bostr.2021s0092, Bostr.25542s0239, Bostr.13671s0255,
Bostr.7867s1637, Bostr.17584s0013, Bostr.23794s0383, Bostr.26527s0324, Bostr.28625s0191, Bostr.7128s0077, Bostr.3053s0005, Bostr.29044s0093, Bostr.3640s0110, Bostr.26527s0011, Bostr.12302s0041, Bostr.13175s0006, Bostr.22157s0119, Bostr.7128s0552, Bostr.15697s0140, Bostr.22252s0136, Bostr.0597s0135, Bostr.25463s0181, Bostr.26675s0110, Bostr.20910s0012, Bostr.15697s0446, Bostr.0124s0088, Bostr.0568s0160, Bostr.12659s0088, Bostr.22157s0180,
Bostr.8819s0161, Bostr.28625s0014, Bostr.2570s0005, Bostr.29044s0001, Bostr.20129s0291, Bostr.30275s0181, Bostr.10040s0141, Bostr.2570s0169, Bostr.2570s0219, Bostr.29223s0152, Bostr.14419s0050, Bostr.2902s0017, Bostr.19424s0306, Bostr.7339s0001, Bostr.25993s0011, Bostr.18351s0291, Bostr.26675s0180, Bostr.22157s0143, Bostr.7903s0019, Bostr.2902s0309, Bostr.12659s0159, Bostr.22252s0193, Bostr.22252s0063, Bostr.29827s0136, Bostr.19424s0693,
Bostr.26959s0262, Bostr.1040s0016, Bostr.30057s0029, Bostr.7867s0104, Bostr.13208s0057, Bostr.25463s0200, Bostr.7200s0095, Bostr.0568s0293, Bostr.13129s0432, Bostr.25542s0170, Bostr.2983s0132, Bostr.13208s0001, Bostr.19424s1125, Bostr.25993s0427, Bostr.13671s0280, Bostr.13158s0010, Bostr.28625s0164, Bostr.26959s0339, Bostr.7867s1193, Bostr.11793s0101, Bostr.27895s0099, Bostr.7903s0034, Bostr.7128s0082, Bostr.0556s0561, Bostr.0597s0176,
Bostr.15774s0059, Bostr.2983s0048, Bostr.19424s0624, Bostr.10040s0143, Bostr.0556s0744, Bostr.7305s0017, Bostr.26833s0074, Bostr.9638s0004, Bostr.25463s0413, Bostr.25453s0001, Bostr.7128s0069, Bostr.19424s0387, Bostr.19424s0008, Bostr.18351s0096, Bostr.9345s0048, Bostr.26675s0288, Bostr.0568s0097, Bostr.20055s0007, Bostr.19427s0061, Bostr.14881s0012, Bostr.2902s0386, Bostr.7867s0876, Bostr.22157s0113, Bostr.25993s0530, Bostr.23794s0003,
Bostr.24281s0001, Bostr.20129s0264, Bostr.22252s0031, Bostr.9638s0129, Bostr.19427s0004, Bostr.7128s0510, Bostr.26527s0320, Bostr.25463s0257, Bostr.17783s0001, Bostr.10273s0237, Bostr.14547s0007, Bostr.2902s0268, Bostr.26833s0533, Bostr.19424s0778, Bostr.28625s0141, Bostr.3288s0128, Bostr.18473s0354, Bostr.12659s0310, Bostr.30275s0055, Bostr.0597s0175, Bostr.7128s0147, Bostr.1774s0036, Bostr.2392s0014, Bostr.12302s0054, Bostr.30057s0073,
Bostr.25219s0368, Bostr.13175s0096, Bostr.26527s0079, Bostr.26527s0093, Bostr.25542s0011, Bostr.27895s0095, Bostr.25463s0032, Bostr.3288s0123, Bostr.0124s0178, Bostr.7305s0005, Bostr.7867s0464, Bostr.7903s0087, Bostr.0568s0403, Bostr.29223s0073, Bostr.19046s0104, Bostr.26675s0405, Bostr.7867s0364, Bostr.29246s0040, Bostr.1460s0171, Bostr.0697s0124, Bostr.11793s0021, Bostr.26527s0015, Bostr.2128s0087, Bostr.26527s0319, Bostr.26675s0240,
Bostr.1460s0091, Bostr.7867s0244, Bostr.26675s0155, Bostr.26833s0892, Bostr.7867s1066, Bostr.26833s0260, Bostr.19412s0006, Bostr.26833s0244, Bostr.25993s0516, Bostr.7200s0059, Bostr.20129s0351, Bostr.13671s0017, Bostr.18473s0301, Bostr.11568s0028, Bostr.10689s0108, Bostr.22252s0106, Bostr.9758s0001, Bostr.20903s0178
